A KEGG organism pathway
Organism: Lapidilactobacillus dextrinicus (Prokaryotes > Bacteria > Bacilli > Lapidilactobacillus)
Derived from the reference map by orthology, which does not show that the pathway is active here.
Only part of this genome's gene assignments is listed here.

[Interactions and regulation (reference wiring, genes placed by orthology)]
  Orthophosphate is linked to the complex of pstB/LH506_08340 [pstB] + pstA + pstC + pstS/LH506_08355 [pstS] (relation type not given).
  Orthophosphoric monoester is linked to the complex of phnC + phnE + LH506_02610 [phnD] (relation type not given).
  L-Aspartate/L-Glutamate/L-Glutamine is linked to the complex of LH506_02010 [peb1A] + LH506_02015 [peb1B]/LH506_02020 [peb1B] + LH506_02005 [peb1C] (relation type not given).
  Spermidine/Putrescine is linked to the complex of LH506_03885 [potA] + LH506_03890 [potB] + LH506_03895 [potC] + LH506_03900 [potD] (relation type not given).
  Bacitracin is linked to the complex of LH506_01255 [bceA] + LH506_01260 [bceB] (relation type not given).
  L-Arginine/L-Lysine/L-Histidine is linked to the complex of LH506_05840 [artQ] + LH506_05850 [artR] (relation type not given).
  Maltose/Maltodextrin is linked to LH506_02630 [msmX]/LH506_03810 [msmX] (relation type not given).
  Betaine/Choline/L-Proline is linked to the complex of LH506_08485 [proV] + LH506_08490 [proW] + LH506_08495 [proX] (relation type not given).
  Betaine/Choline/L-Proline is linked to the complex of LH506_08520 [opuA] + LH506_08515 [opuC] (relation type not given).
  Galactose oligosaccharide/Cyclomaltodextrin/Maltodextrin is linked to the complex of LH506_02630 [msmX]/LH506_03810 [msmX] + LH506_07580 [ganQ] + LH506_07585 [ganP] + LH506_07590 [cycB] (relation type not given).
  L-Lysine is linked to the complex of LH506_08965 [lysY] + LH506_08960 [lysX1] (relation type not given).
  Melibiose/Raffinose/Isomaltotriose is linked to LH506_02630 [msmX]/LH506_03810 [msmX] (relation type not given).
  Mannitol/D-Sorbitol is linked to LH506_02630 [msmX]/LH506_03810 [msmX] (relation type not given).
  D-Methionine is linked to the complex of LH506_00470 [metN] + LH506_00475 [metI] + LH506_00465 [metQ] (relation type not given).
  Sucrose/Maltose/alpha,alpha-Trehalose is linked to LH506_02630 [msmX]/LH506_03810 [msmX] (relation type not given).
  Aldotetraouronic acid is linked to the complex of LH506_08255 [lplC] + LH506_08260 [lplB] + LH506_08250 [lplA] (relation type not given).
  Oligopeptide is linked to the complex of LH506_00460 [oppF]/LH506_01455 [oppF] + LH506_00455 [oppD]/LH506_01460 [oppD] + LH506_00450 [oppC]/LH506_01465 [oppC] + LH506_00445 [oppB]/LH506_01470 [oppB] + LH506_00100 [oppA]/LH506_00435 [oppA]/LH506_00440 [oppA] (relation type not given).
  Cellobiose is linked to LH506_02630 [msmX]/LH506_03810 [msmX] (relation type not given).
  alpha-1,5-L-Arabinobiose/alpha-1,5-L-Arabinotriose/alpha-1,5-L-Arabinotetraose is linked to LH506_02630 [msmX]/LH506_03810 [msmX] (relation type not given).
  Chitobiose is linked to LH506_02630 [msmX]/LH506_03810 [msmX] (relation type not given).
  D-Glucose/D-Mannose is linked to LH506_02630 [msmX]/LH506_03810 [msmX] (relation type not given).
  Adenosine/Inosine/Uridine is linked to the complex of LH506_06855 [bmpA] + LH506_06840 [nupC] + LH506_06850 [nupA] + LH506_06845 [nupB] (relation type not given).
  Biotin is linked to the complex of LH506_03110 [ecfT] + LH506_03100 [ecfA1] + LH506_03105 [ecfA2] (relation type not given).

[Genes]
  LH506_08485: glycine betaine/L-proline ABC transporter ATP-binding protein [K02000; EC 7.6.2.9]
  LH506_08490: proline/glycine betaine ABC transporter permease [K02001]
  LH506_08495: glycine/betaine ABC transporter [K02002]
  pstB (LH506_01810): phosphate ABC transporter ATP-binding protein [K02036; EC 7.3.2.1]
  pstB (LH506_01815): phosphate ABC transporter ATP-binding protein [K02036; EC 7.3.2.1]
  pstB (LH506_08335): phosphate ABC transporter ATP-binding protein [K02036; EC 7.3.2.1]
  LH506_08340: phosphate ABC transporter ATP-binding protein [K02036; EC 7.3.2.1]
  pstC (LH506_01800): phosphate ABC transporter permease subunit PstC [K02037]
  pstC (LH506_08350): phosphate ABC transporter permease subunit PstC [K02037]
  pstA (LH506_01805): phosphate ABC transporter permease PstA [K02038]
  pstA (LH506_08345): phosphate ABC transporter permease PstA [K02038]
  pstS (LH506_01795): phosphate ABC transporter substrate-binding protein PstS family protein [K02040]
  LH506_08355: phosphate ABC transporter substrate-binding protein [K02040]
  phnC (LH506_02615): phosphonate ABC transporter ATP-binding protein [K02041; EC 7.3.2.2]
  phnE (LH506_02620): phosphonate ABC transporter, permease protein PhnE [K02042]
  phnE (LH506_02625): phosphonate ABC transporter, permease protein PhnE [K02042]
  LH506_02610: phosphate/phosphite/phosphonate ABC transporter substrate-binding protein [K02044]
  LH506_00470: ATP-binding cassette domain-containing protein [K02071]
  LH506_00475: ABC transporter permease [K02072]
  LH506_00465: MetQ/NlpA family ABC transporter substrate-binding protein [K02073]
  LH506_08515: ABC transporter permease/substrate-binding protein [K05845]
  LH506_08520: ABC transporter ATP-binding protein [K05847; EC 7.6.2.9]
  LH506_06855: BMP family ABC transporter substrate-binding protein [K07335]
  LH506_01780: ABC transporter permease [K09811]
  ftsE (LH506_01775): cell division ATP-binding protein FtsE [K09812]
  LH506_02010: transporter substrate-binding domain-containing protein [K10039]
  LH506_02015: amino acid ABC transporter permease [K10040]
  LH506_02020: amino acid ABC transporter permease [K10040]
  LH506_02005: amino acid ABC transporter ATP-binding protein [K10041; EC 7.4.2.1]
  LH506_02630: ABC transporter ATP-binding protein [K10112; EC 7.5.2.-]
  LH506_03810: ABC transporter ATP-binding protein [K10112; EC 7.5.2.-]
  LH506_00460: ABC transporter ATP-binding protein [K10823]
  LH506_01455: ABC transporter ATP-binding protein [K10823]
  LH506_03900: ABC transporter substrate-binding protein [K11069]
  LH506_03895: ABC transporter permease [K11070]
  LH506_03890: ABC transporter permease [K11071]
  LH506_03885: ABC transporter ATP-binding protein [K11072; EC 7.6.2.11]
  LH506_01255: ABC transporter ATP-binding protein [K11631]
  LH506_01260: FtsX-like permease family protein [K11632]
  LH506_00100: peptide ABC transporter substrate-binding protein [K15580]
  LH506_00435: peptide ABC transporter substrate-binding protein [K15580]
  LH506_00440: peptide ABC transporter substrate-binding protein [K15580]
  LH506_00445: ABC transporter permease [K15581]
  LH506_01470: ABC transporter permease [K15581]
  LH506_00450: ABC transporter permease [K15582]
  LH506_01465: ABC transporter permease [K15582]
  LH506_00455: ABC transporter ATP-binding protein [K15583]
  LH506_01460: ABC transporter ATP-binding protein [K15583]
  LH506_07590: extracellular solute-binding protein [K15770]
  LH506_07585: sugar ABC transporter permease [K15771]
  LH506_07580: sugar ABC transporter permease [K15772]
  LH506_03110: energy-coupling factor transporter transmembrane protein EcfT [K16785]
  LH506_03100: energy-coupling factor ABC transporter ATP-binding protein [K16786; EC 7.-.-.-]
  LH506_03105: energy-coupling factor ABC transporter ATP-binding protein [K16787; EC 7.-.-.-]
  LH506_08960: ABC transporter permease subunit [K17073]
  LH506_08965: amino acid ABC transporter ATP-binding protein [K17076]
  LH506_05840: ABC transporter substrate-binding protein/permease [K17077]
  LH506_08250: ABC transporter substrate-binding protein [K17318]
  LH506_08260: sugar ABC transporter permease [K17319]
  LH506_08255: carbohydrate ABC transporter permease [K17320]
  LH506_04650: ABC transporter ATP-binding protein [K18887]
  LH506_07555: ABC transporter ATP-binding protein [K18887]
  LH506_08405: ABC transporter ATP-binding protein [K18887]
  LH506_04655: ABC transporter ATP-binding protein [K18888]
  LH506_07550: ABC transporter ATP-binding protein [K18888]
  LH506_08410: ABC transporter ATP-binding protein [K18888]
  LH506_08275: ABC transporter ATP-binding protein [K18889]
  LH506_08270: ABC transporter ATP-binding protein [K18890]
  LH506_03620: ABC transporter ATP-binding protein [K18891]
  LH506_03625: ABC transporter ATP-binding protein [K18892]
  abc-f (LH506_00660): ABC-F type ribosomal protection protein [K19350]
  LH506_05850: amino acid ABC transporter ATP-binding protein [K23060; EC 7.4.2.1]
  LH506_06845: ABC transporter permease [K23535]
  LH506_06840: ABC transporter permease [K23536]
  LH506_06850: ABC transporter ATP-binding protein [K23537]

Name of this pathway: ABC transporters - Lapidilactobacillus dextrinicus
KEGG pathway ldx02010
Class: Environmental Information Processing > Membrane transport
